UDP-alpha-D-glucuronate biosynthesis in Nasonia vitripennis

Class: Nucleotide-sugar biosynthesis. Proteins placed by automatic annotation (unreviewed entries).

Sub-pathway: UDP-alpha-D-glucuronate from UDP-alpha-D-glucose
Step 1 of 1: UDP-glucose 6-dehydrogenase (EC 1.1.1.22). Genes: 100114791 (A0A7M7QQ17)
  UDP-alpha-D-glucose + 2 NAD(+) + H2O = UDP-alpha-D-glucuronate + 2 NADH + 3 H(+) [RHEA:23596]
